# RPS6
Organism: Homo sapiens
Modification: phosphorylation
Evidence: text mining, prediction, high-throughput screens or automatic expansion of pathway diagrams; not curated as such by hand; the effect may be indirect
Protein name: Small ribosomal subunit protein eS6

Proteins and sites reported downstream:
CDKN1B: Thr198 [REACH; PMID 14504289, 16697662, 20519948]
DNAJC2: Ser47 [REACH; PMID 28242756]
EEF2K: Ser366 [REACH, Sparser; PMID 29186827]
EIF4B: Ser422 [REACH; PMID 19239892, 26848623, 29494492]
EPHA2: Ser897 [REACH; PMID 30668924]
FLNA: Ser2152 [Sparser; PMID 18598695]
GSK3B: Ser9 [REACH; PMID 25078664, 28926938]; Ser21 [REACH; PMID 19401591]; Ser66 [REACH; PMID 25078664]
IRS1: Ser307 [REACH, Sparser; PMID 15249583]; Ser312 [REACH; PMID 19121779]; Ser1101 [Sparser; PMID 29496905]
METTL1: Ser27 [REACH; PMID 15861136, 33692862]
MTOR: Ser2448 [REACH; PMID 29434604, 31921197]
NFKBIA: Ser32 [REACH, Sparser; PMID 10398585]
NOS1: Ser852 [Sparser; PMID 33121174]
PDCD4: Ser67 [REACH, Sparser; PMID 24334270, 25016284]
PPP1R12A: Ser507 [REACH; PMID 31138649]
RELA: Ser536 [Sparser; PMID 26999213]
RICTOR: Thr1135 [REACH; PMID 26356562]
RPS6: Ser235 [REACH; PMID 23392671, 23593290, 23903755, 29950673, 30595123]; Ser236 [REACH; PMID 23392671, 23593290, 23903755, 29950673]; Ser240 [REACH; PMID 23392671, 27312851]; Ser244 [REACH; PMID 23392671]
RPS6KB1: Ser40 [REACH; PMID 28954428]; Thr252 [REACH; PMID 7777579]; Thr412 [REACH, Sparser; PMID 12537604, 15854902, 17244624, 17371596, 25423127, 28679769]; Thr444 [REACH; PMID 18809440, 25423127]; Ser447 [REACH; PMID 18809440, 25423127]
SLC9A1: Ser703 [REACH; PMID 26130615]
SRF: Ser103 [REACH, Sparser; PMID 21109534, 8413226]
STK11: Ser428 [REACH, Sparser; PMID 28701923]
WWC1: Ser539 [REACH; PMID 33467643]; Ser548 [REACH; PMID 33467643]; Ser947 [REACH; PMID 33467643]